Riboflavin biosynthesis in Rubripirellula amarantea

Class: Cofactor biosynthesis. Proteins placed by automatic annotation (unreviewed entries).

Sub-pathway: 2-hydroxy-3-oxobutyl phosphate from D-ribulose 5-phosphate
Step 1 of 1: 3,4-dihydroxy-2-butanone-4-phosphate synthase (EC 4.1.99.12); GTP cyclohydrolase II (EC 3.5.4.25). Genes: ribBA (Pla22_11750, A0A5C5WRU3)
  D-ribulose 5-phosphate = (2S)-2-hydroxy-3-oxobutyl phosphate + formate + H(+) [RHEA:18457]
  GTP + 4 H2O = 2,5-diamino-6-hydroxy-4-(5-phosphoribosylamino)-pyrimidine + formate + 2 phosphate + 3 H(+) [RHEA:23704]

Sub-pathway: 5-amino-6-(D-ribitylamino)uracil from GTP
Step 2 of 4: diaminohydroxyphosphoribosylaminopyrimidine deaminase (EC 3.5.4.26); 5-amino-6-(5-phosphoribosylamino)uracil reductase (EC 1.1.1.193). Genes: ribD (Pla22_02960, A0A5C5WQE6)
  2,5-diamino-6-hydroxy-4-(5-phosphoribosylamino)-pyrimidine + H2O + H(+) = 5-amino-6-(5-phospho-D-ribosylamino)uracil + NH4(+) [RHEA:21868]
  5-amino-6-(5-phospho-D-ribitylamino)uracil + NADP(+) = 5-amino-6-(5-phospho-D-ribosylamino)uracil + NADPH + H(+) [RHEA:17845]

Sub-pathway: riboflavin from 2-hydroxy-3-oxobutyl phosphate and 5-amino-6-(D-ribitylamino)uracil
Step 1 of 2: 6,7-dimethyl-8-ribityllumazine synthase (EC 2.5.1.78). Genes: ribH (Pla22_50690, A0A5C5WDE2)
  (2S)-2-hydroxy-3-oxobutyl phosphate + 5-amino-6-(D-ribitylamino)uracil = 6,7-dimethyl-8-(1-D-ribityl)lumazine + phosphate + 2 H2O + H(+) [RHEA:26152]
